Organism: Siminovitchia acidinfaciens. Proteins placed by automatic annotation (unreviewed entries).

Sub-pathway: L-tryptophan from chorismate
Step 1 of 5: anthranilate synthase (EC 4.1.3.27). Genes: trpE (D4T97_011165, A0A429XZM4)
  chorismate + L-glutamine = anthranilate + pyruvate + L-glutamate + H(+) [RHEA:21732]
Step 2 of 5: anthranilate phosphoribosyltransferase (EC 2.4.2.18). Genes: trpD (D4T97_002940, A0A429Y7P1)
  N-(5-phospho-beta-D-ribosyl)anthranilate + diphosphate = 5-phospho-alpha-D-ribose 1-diphosphate + anthranilate [RHEA:11768]
Step 3 of 5: phosphoribosylanthranilate isomerase (EC 5.3.1.24). Genes: trpF (D4T97_002950, A0A429Y7U8)
  N-(5-phospho-beta-D-ribosyl)anthranilate = 1-(2-carboxyphenylamino)-1-deoxy-D-ribulose 5-phosphate [RHEA:21540]
Step 4 of 5: indole-3-glycerol-phosphate synthase (EC 4.1.1.48). Genes: trpC (D4T97_002945, A0A429Y7K8)
  1-(2-carboxyphenylamino)-1-deoxy-D-ribulose 5-phosphate + H(+) = (1S,2R)-1-C-(indol-3-yl)glycerol 3-phosphate + CO2 + H2O [RHEA:23476]
Step 5 of 5: tryptophan synthase (EC 4.2.1.20). Genes: trpB (D4T97_017390, A0A429XVA4), trpB (D4T97_002955, A0A429Y7R7), trpA (D4T97_002960, A0A429Y7S8)
  (1S,2R)-1-C-(indol-3-yl)glycerol 3-phosphate + L-serine = D-glyceraldehyde 3-phosphate + L-tryptophan + H2O [RHEA:10532]

Pathway: L-tryptophan biosynthesis (amino-acid biosynthesis) in Siminovitchia acidinfaciens.
